Taurine and hypotaurine metabolism - Apium graveolens (celery)
KEGG pathway agrv00430
Organism: Apium graveolens (celery) (Eukaryotes > Plants > Eudicots > Parsley family)
Derived from the reference map by orthology, which does not show that the pathway is active here.
Only part of this genome's gene assignments is listed here.
Class: Metabolism > Metabolism of other amino acids

[Reactions]
L-Cysteate => Taurine. L-Cysteate <=> Taurine + CO2 (R01682, EC 4.1.1.15). Catalysed by glutamate decarboxylase: 141673092.
3-Sulfino-L-alanine => Hypotaurine. 3-Sulfino-L-alanine <=> Hypotaurine + CO2 (R02466, EC 4.1.1.15). Catalysed by glutamate decarboxylase: 141673092.
